Valine, leucine, and isoleucine metabolism in Vibrio natriegens NBRC 15636 = ATCC 14048 = DSM 759
Subsystem of model_violacein_fad (27410/group-assignment-2021-group_1_vibrio_natriegens_2021), a genome-scale metabolic model of Vibrio natriegens NBRC 15636 = ATCC 14048 = DSM 759. It holds 20 reactions and 20 genes.
The model file names no subsystems; reactions are grouped by the subsystem or pathway that their identifiers have in BiGG, VMH, KEGG or MetaCyc, so a group may be only a fragment of its pathway.

reaction | equation | compartment | EC | gene rule | PMID
3HBCOAHL: 3-hydroxyisobutyryl-CoA hydrolase | H2O + (S)-3-Hydroxyisobutyryl-CoA → CoA + H+ + 3-Hydroxy-2-methylpropanoate | cytosol | 3.1.2.4 | - | -
HIBDkt: 3-hydroxyisobutyrate dehydrogenase | NAD+ + 3-Hydroxy-2-methylpropanoate → H+ + NADH + (S)-Methylmalonate semialdehyde | cytosol | 1.1.1.35 | WP_014233917.1 or WP_020333790.1 | -
ACOADH2: Acyl CoA dehydrogenase  isobutyryl CoA | O2 + 2 Isobutyryl-CoA → 2 H2O + 2 2-Methylprop-2-enoyl-CoA | cytosol | 1.3.99.2 | - | -
DHAD1: Dihydroxy-acid dehydratase (2,3-dihydroxy-3-methylbutanoate) | (R)-2,3-Dihydroxy-3-methylbutanoate → 3-Methyl-2-oxobutanoate + H2O | cytosol | 4.2.1.9 | WP_014234613.1 or WP_020333559.1 | -
IPPS: 2-isopropylmalate synthase | 3-Methyl-2-oxobutanoate + Acetyl-CoA + H2O → 3-Carboxy-3-hydroxy-4-methylpentanoate + CoA + H+ | cytosol | 2.3.3.13 | WP_014230726.1 or WP_020333887.1 | -
IPPMIb: 2-isopropylmalate hydratase | 2-Isopropylmaleate + H2O ⇌ 3-Carboxy-3-hydroxy-4-methylpentanoate | cytosol | 4.2.1.33 | WP_014230723.1 and WP_014230724.1 | -
VALTA: Valine transaminase | 2-Oxoglutarate + L-Valine ⇌ 3-Methyl-2-oxobutanoate + L-Glutamate | cytosol | 2.6.1.6 | WP_014234314.1 | -
VPAMTr: Valine-pyruvate aminotransferase | 3-Methyl-2-oxobutanoate + L-Alanine → Pyruvate + L-Valine | cytosol | 2.6.1.66 | WP_020333580.1 | -
ACHBS: 2-aceto-2-hydroxybutanoate synthase | 2-Oxobutanoate + H+ + Pyruvate → (S)-2-Aceto-2-hydroxybutanoate + CO2 | cytosol | 2.2.1.6 | WP_020335198.1 or (WP_014230733.1 and WP_020335198.1) or (WP_014230733.1 and WP_020335849.1) or (WP_014233403.1 and WP_020333557.1) | -
KARA2: Ketol-acid reductoisomerase (2-Acetolactate) | (S)-2-Aceto-2-hydroxybutanoate + H+ + NADPH ⇌ (R)-2,3-Dihydroxy-3-methylpentanoate + NADP+ | cytosol | 1.1.1.86 | WP_020336240.1 | -
DHAD2: Dihydroxy-acid dehydratase (2,3-dihydroxy-3-methylpentanoate) | (R)-2,3-Dihydroxy-3-methylpentanoate → (S)-3-Methyl-2-oxopentanoate + H2O | cytosol | 4.2.1.9 | WP_014234613.1 or WP_020333559.1 | -
ILETA: Isoleucine transaminase | 2-Oxoglutarate + L-Isoleucine ⇌ (S)-3-Methyl-2-oxopentanoate + L-Glutamate | cytosol | 2.6.1.42 | WP_014234314.1 | -
LEUTA: Leucine transaminase | 2-Oxoglutarate + L-Leucine ⇌ 4-Methyl-2-oxopentanoate + L-Glutamate | cytosol | 2.6.1.67 | WP_014234314.1 | -
LEUTAi: Leucine transaminase (irreversible) | 4-Methyl-2-oxopentanoate + L-Glutamate → 2-Oxoglutarate + L-Leucine | cytosol | 2.6.1.67 | WP_024372863.1 | -
ACLS: Acetolactate synthase | H+ + 2 Pyruvate → (S)-2-Acetolactate + CO2 | cytosol | 2.2.1.6 | WP_020335198.1 or (WP_014230733.1 and WP_020335198.1) or (WP_014230733.1 and WP_020335849.1) or (WP_014233403.1 and WP_020333557.1) | -
KARA1: Ketol-acid reductoisomerase (2,3-dihydroxy-3-methylbutanoate) | (R)-2,3-Dihydroxy-3-methylbutanoate + NADP+ ⇌ (S)-2-Acetolactate + H+ + NADPH | cytosol | 1.1.1.86 | WP_020336240.1 | -
IPMD: 3-isopropylmalate dehydrogenase | 3-Carboxy-2-hydroxy-4-methylpentanoate + NAD+ → 3-Carboxy-4-methyl-2-oxopentanoate + H+ + NADH | cytosol | 1.1.1.85 | WP_020335844.1 | -
OMCDC: 2-Oxo-4-methyl-3-carboxypentanoate decarboxylation | 3-Carboxy-4-methyl-2-oxopentanoate + H+ → 4-Methyl-2-oxopentanoate + CO2 | cytosol | 1.1.1.85 | WP_020335844.1 (can also be spontaneous) | -
IPPMIa: 3-isopropylmalate dehydratase | 3-Carboxy-2-hydroxy-4-methylpentanoate ⇌ 2-Isopropylmaleate + H2O | cytosol | 4.2.1.33 | WP_014230723.1 and WP_014230724.1 | -
THRD_L: L-threonine deaminase | L-Threonine → 2-Oxobutanoate + Ammonium | cytosol | 4.3.1.19 | WP_014232352.1 or WP_020333560.1 | -

Genes: WP_020335198.1, WP_014230733.1, WP_020335849.1, WP_014233403.1, WP_020333557.1, WP_014234613.1, WP_020333559.1, WP_014233917.1, WP_020333790.1, WP_014234314.1, WP_020335844.1, WP_014230723.1, WP_014230724.1, WP_014230726.1, WP_020333887.1, WP_020336240.1, WP_024372863.1, WP_014232352.1, WP_020333560.1, WP_020333580.1